CDP-diacylglycerol biosynthesis in Mycolicibacterium smegmatis MC2 155

Class: Phospholipid metabolism. Proteins placed by automatic annotation (unreviewed entries).

Sub-pathway: CDP-diacylglycerol from sn-glycerol 3-phosphate
Step 3 of 3: phosphatidate cytidylyltransferase (EC 2.7.7.41). Genes: cdsA (MSMEG_2543, A0QVE1)
  a 1,2-diacyl-sn-glycero-3-phosphate + CTP + H(+) = a CDP-1,2-diacyl-sn-glycerol + diphosphate [RHEA:16229]
